Organism: Variovorax paradoxus. Proteins placed by automatic annotation (unreviewed entries).

Sub-pathway: spermidine from putrescine
Step 1 of 1: spermidine synthase (EC 2.5.1.16). Genes: speE2 (VPARA_22600, A0A0H2M3C9)
  S-adenosyl 3-(methylsulfanyl)propylamine + putrescine = S-methyl-5'-thioadenosine + spermidine + H(+) [RHEA:12721]

Pathway: spermidine biosynthesis (amine and polyamine biosynthesis) in Variovorax paradoxus.
